Glycine, serine, alanine, and threonine metabolism in Dechloromonas denitrificans ATCC BAA 841
Subsystem of EMBL GEMs Dechloromonas denitrificans ATCC BAA 841, a genome-scale metabolic model of Dechloromonas denitrificans ATCC BAA 841. It holds 3 reactions and 2 genes.
The model file names no subsystems; reactions are grouped by the subsystem or pathway that their identifiers have in BiGG, VMH, KEGG or MetaCyc, so a group may be only a fragment of its pathway.

reaction | equation | compartment | EC | gene rule | PMID
HSDx | L-Homoserine + NAD+ ⇌ L-Aspartate 4-semialdehyde + H+ + NADH | cytosol | 1.1.1.3 | WP_066884848.1 | -
L-allo-Threonine Aldolase | L-Allo-threonine → Acetaldehyde + Glycine | cytosol | 4.1.2.5 | WP_066881162.1 | -
Threonine aldolase | L-Threonine → Acetaldehyde + Glycine | cytosol | 4.1.2.5 | WP_066881162.1 | -